AGORA2 Roseburia inulinivorans ERR1022345: NAD metabolism
Organism: Roseburia inulinivorans ERR1022345
16 reactions and 12 genes.

- L-aspartate + H2O + O2 → Hydrogen peroxide + Ammonium + Oxaloacetate in the cytosol. L-aspartate oxidase (EC 1.4.3.16), encoded by ERR1022345.contigs.RAST.CDS.3119.
- L-aspartate + Fumarate → H+ + Iminoaspartate + Succinate in the cytosol. L-aspartate oxidase (EC 1.4.3.16), no gene assigned.
- Dihydroxyacetone phosphate + Iminoaspartate → 2 H2O + phosphate + quinolinate(2-) in the cytosol. quinolinate synthase (EC 4.1.99.-), encoded by ERR1022345.contigs.RAST.CDS.3120.
- 2 H+ + 5-Phospho-alpha-D-ribose 1-diphosphate + quinolinate(2-) → CO2 + Nicotinate D-ribonucleotide + Diphosphate in the cytosol. Nicotinate-Nucleotide Diphosphorylase (Carboxylating) (EC 2.4.2.19), encoded by ERR1022345.contigs.RAST.CDS.3118.
- ATP + H+ + Nicotinate D-ribonucleotide → Deamino-NAD+ + Diphosphate in the cytosol. Nicotinate-Nucleotide Adenylyltransferase (EC 2.7.7.1, 2.7.7.18), encoded by ERR1022345.contigs.RAST.CDS.2375.
- ATP + Deamino-NAD+ + Ammonium → AMP + H+ + NAD+ + Diphosphate in the cytosol. NAD synthase (nh3) (EC 6.3.1.5, 6.3.5.1), encoded by ERR1022345.contigs.RAST.CDS.321.
- ATP + Deamino-NAD+ + L-glutamine + H2O → AMP + L-glutamate + H+ + NAD+ + Diphosphate in the cytosol. NAD Synthase (Glutamine-Hydrolysing) (EC 6.3.5.1), encoded by ERR1022345.contigs.RAST.CDS.321.
- 5,6-Dimethylbenzimidazole + Nicotinate D-ribonucleotide → N1-(5-Phospho-alpha-D-ribosyl)-5,6-dimethylbenzimidazole + H+ + Nicotinate in the cytosol. Nicotinate-nucleotide dimethylbenzimidazole phosphoribosyltransferase (EC 2.4.2.21), encoded by ERR1022345.contigs.RAST.CDS.3136.
- H+ + Nicotinate + 5-Phospho-alpha-D-ribose 1-diphosphate → Nicotinate D-ribonucleotide + Diphosphate in the cytosol. NAPRTase (EC 2.4.2.11), encoded by ERR1022345.contigs.RAST.CDS.985.
- H2O + Nicotinate D-ribonucleotide → Nicotinate D-ribonucleoside + phosphate in the cytosol. Nicotinate D-Ribonucleotide Phosphohydrolase (EC 3.1.3.-, 3.1.3.5), encoded by ERR1022345.contigs.RAST.CDS.1201.
- H+ + Nicotinate + alpha-D-Ribose 1-phosphate ⇌ Nicotinate D-ribonucleoside + phosphate in the cytosol. nucleotide phosphatase (EC 2.4.2.1), encoded by ERR1022345.contigs.RAST.CDS.2075.
- L-aspartate + O2 → Hydrogen peroxide + H+ + Iminoaspartate in the cytosol. L-aspartate oxidase (EC 1.4.3.16), encoded by ERR1022345.contigs.RAST.CDS.3119.
- ATP + NAD+ → ADP + H+ + NADP+ in the cytosol. NAD Kinase (EC 2.7.1.23), encoded by ERR1022345.contigs.RAST.CDS.3401.
- dTTP + NAD+ → dTDP + H+ + NADP+ in the cytosol. NAD kinase (dTTP) (EC 2.7.1.23), encoded by ERR1022345.contigs.RAST.CDS.3401.
- phosphate + N-Ribosylnicotinamide ⇌ H+ + Nicotinamide + alpha-D-Ribose 1-phosphate in the cytosol. Purine-Nucleoside Phosphorylase (EC 2.4.2.-, 2.4.2.1), encoded by ERR1022345.contigs.RAST.CDS.2075 or ERR1022345.contigs.RAST.CDS.751.
- H2O + Nicotinamide → Nicotinate + Ammonium in the cytosol. nicotinamidase (EC 3.5.1.19), encoded by ERR1022345.contigs.RAST.CDS.755.